# protein > synthesis > ribosome biogenesis > pre-rRNA processing and modifications > snoRNPs;protein > synthesis > ribosomal protein > eukaryotic > 60S subunit > L7A;protein > synthesis > ribosomal protein > eukaryotic

Organism: Chlamydomonas reinhardtii
Source: MapMan bin assignment (MapMan 3, JGI v5.5)

protein > synthesis > ribosome biogenesis > pre-rRNA processing and modifications > snoRNPs;protein > synthesis > ribosomal protein > eukaryotic > 60S subunit > L7A;protein > synthesis > ribosomal protein > eukaryotic > 60S subunit (1):
CHLRE_06g249250v5

Parent bin: protein > synthesis > ribosome biogenesis > pre-rRNA processing and modifications > snoRNPs;protein > synthesis > ribosomal protein > eukaryotic > 60S subunit > L7A;protein > synthesis > ribosomal protein
Child terms with annotated genes: protein > synthesis > ribosome biogenesis > pre-rRNA processing and modifications > snoRNPs;protein > synthesis > ribosomal protein > eukaryotic > 60S subunit > L7A;protein > synthesis > ribosomal protein > eukaryotic > 60S subunit (1)
